spermine and spermidine degradation III

Organism: Quercus lobata
Source: ValleyoakCyc enzyme list, placed on PMN pathways by enzyme name (computationally predicted pathway/genome database)

Steps:
1. spermine + dioxygen + H2O => spermidine + 3-aminopropanal + hydrogen peroxide (EC 1.5.3.17, 1.5.3.16; RXN-9015)
   enzyme: spermine oxidase, encoded by QL04P008916, QL04P009049, QL04P060254, QL08P018746, QL08P054300, QL01P049089, QL02P010828, QL02P013759, QL02P062674, QL02P063999
2. spermidine + dioxygen + H2O => putrescine + 3-aminopropanal + hydrogen peroxide (EC 1.5.3.17; RXN-12089)
   enzyme: spermidine oxidase, encoded by QL04P008916, QL04P009049, QL04P060254, QL08P018746, QL08P054300, QL01P049089, QL02P010828, QL02P013759, QL02P062674, QL02P063999

Genes (10): PAO1, QL04P009049, QL04P060254, LDL2, FLD, QL01P049089, LDL3, LDL1, QL02P062674, QL02P063999

Identifier: PWY-6441
Synonyms: polyamine degradation III
Pathway class: Spermine and Spermidine Degradation
Evidence in the reference record: computational

Summary (from the reference record of this pathway):
General Background Polyamines are widespread in both prokaryotes and eukaryotes, with spermine, spermidine, and putrescine being the most abundant ones. Polyamines play important roles in cell growth and differentiation, in responses to abiotic stress such as potassium deficiency, osmotic shock, drought and salt stress, and in plant-pathogen interactions. In plants, polyamines can be degraded via two routes, the so-called terminal catabolic pathway and the back-conversion pathway. In both cases, H2O2 was produced as a by-product. In the terminal catabolic pathway, plant apoplastic polyamine oxidases (PAOs) oxidize spermine and spermidine to 1,3-diaminopropane, H2O2 and the corresponding aminoaldehydes. These compounds cannot be converted directly to other polyamines. Therefore, this route is referred to as the terminal catabolic pathway [PMID 16406305]. In the back-conversion pathway, polyamines are interconverted. The peroxisome-localized PAOs oxidize spermine to spermidine, and consequently oxidize spermidine to putrescine [PMID 18583528]. Putrescine can be further degraded by putrescine oxidase (see putrescine degradation IV). About This Pathway In the back-conversion pathway, unlike in mammals where acetyl-derivatives of spermine and spemidine are the best substrates of PAOs, the plant PAOs characterized so far act much better on spermine and/or spermidine than their acetyl-derivatives [PMID 18583528, 18703589, 16778015].
